Pathway: Vitamin B6 metabolism - Horticoccus luteus
KEGG pathway ole00750
Organism: Horticoccus luteus (Prokaryotes > Bacteria > Verrucomicrobiota > Horticoccus)
Genes are placed on KEGG's reference pathway by orthology. The organism may not use every step.
Class: Metabolism > Metabolism of cofactors and vitamins

Pyridoxal phosphate biosynthesis, erythrose-4P => pyridoxal-P (module M00124, partly present):
Step 1: D-Erythrose 4-phosphate <=> 4-Phospho-D-erythronate. Reaction R01825. No gene is listed for this step.
Step 2: 4-Phospho-D-erythronate <=> 2-Oxo-3-hydroxy-4-phosphobutanoate. Reaction R04210. No gene is listed for this step.
Step 3: 2-Oxo-3-hydroxy-4-phosphobutanoate <=> O-Phospho-4-hydroxy-L-threonine. Reaction R05085. No gene is listed for this step.
Step 4: O-Phospho-4-hydroxy-L-threonine => 2-Amino-3-oxo-4-phosphonooxybutyrate. O-Phospho-4-hydroxy-L-threonine + NAD+ <=> 2-Amino-3-oxo-4-phosphonooxybutyrate + NADH + H+ (R05681, EC 1.1.1.262). Catalysed by 4-hydroxythreonine-4-phosphate dehydrogenase: pdxA (K0B96_05500).
Step 5: 2-Amino-3-oxo-4-phosphonooxybutyrate => 3-Amino-2-oxopropyl phosphate. 2-Amino-3-oxo-4-phosphonooxybutyrate <=> 3-Amino-2-oxopropyl phosphate + CO2 (R07406, EC 1.1.1.262). Catalysed by 4-hydroxythreonine-4-phosphate dehydrogenase: pdxA.
Step 6: 3-Amino-2-oxopropyl phosphate => Pyridoxine phosphate. 3-Amino-2-oxopropyl phosphate + 1-Deoxy-D-xylulose 5-phosphate <=> Pyridoxine phosphate + Orthophosphate + 2 H2O (R05838, EC 2.6.99.2). Catalysed by pyridoxine 5-phosphate synthase: K0B96_11800.
Step 7: Pyridoxine phosphate => Pyridoxal phosphate. Pyridoxine phosphate + Oxygen <=> Hydrogen peroxide + Pyridoxal phosphate (R00278, EC 1.4.3.5). Catalysed by pyridoxamine 5'-phosphate oxidase: pdxH (K0B96_16665).

Further reactions:
- O-Phospho-4-hydroxy-L-threonine => 4-Hydroxy-L-threonine. O-Phospho-4-hydroxy-L-threonine + H2O <=> 4-Hydroxy-L-threonine + Orthophosphate (R05086, EC 4.2.3.1). Catalysed by threonine synthase: thrC (K0B96_08045).
- Pyridoxine <=> Pyridoxal. Pyridoxine + NADP+ <=> Pyridoxal + NADPH + H+ (R01708, EC 1.1.1.65). Catalysed by pyridoxine 4-dehydrogenase: K0B96_00300.
- Pyridoxine <=> Pyridoxal. Pyridoxine + Oxygen <=> Pyridoxal + Hydrogen peroxide (R01711, EC 1.4.3.5). Catalysed by pyridoxamine 5'-phosphate oxidase: pdxH.
- Pyridoxamine phosphate => Pyridoxal phosphate. Pyridoxamine phosphate + H2O + Oxygen <=> Pyridoxal phosphate + Ammonia + Hydrogen peroxide (R00277, EC 1.4.3.5). Catalysed by pyridoxamine 5'-phosphate oxidase: pdxH.
- Pyridoxamine <=> Pyridoxal. Pyridoxamine + H2O + Oxygen <=> Pyridoxal + Ammonia + Hydrogen peroxide (R01710, EC 1.4.3.5). Catalysed by pyridoxamine 5'-phosphate oxidase: pdxH.
